One subsystem of Path2Models BMID000000141336, a genome-scale metabolic model of Ricinus communis: 3 reactions and 2 genes.
The model assigns no subsystems; reactions are grouped by the KEGG pathway of their KEGG reaction, so a group may be only a fragment of its pathway. Arrows are two-way because the pipeline did not curate directions.

1. Cholesterol:NADP+ delta7-oxidoreductase, EC 1.3.1.21
   H(+) + NADPH + cholesta-5,7-dien-3beta-ol <-> cholesterol + NADP(+)  (intracellular)
   Genes: RCOM_1573850

2. 2-trans,6-trans-farnesol:NADP+ 1-oxidoreductase, EC 1.1.1.216
   H(+) + (2E,6E)-farnesal + NADPH <-> (2E,6E)-farnesol + NADP(+)  (intracellular)
   Genes: LOC8278896

3. R08145
   Farnesol <-> Farnesal  (intracellular)
   Genes: LOC8278896

Genes: RCOM_1573850, LOC8278896

Subsystem: Insect hormone biosynthesis